Phospholipid metabolism in Salipaludibacillus neizhouensis

Class: Lipid metabolism. Proteins placed by automatic annotation (unreviewed entries).

Member: acyl phosphate:glycerol-3-phosphate acyltransferase (EC 2.3.1.275). Genes: plsY (CR203_12355, A0A3A9K743), plsY (CR203_09650, A0A3A9KIT6)
  an acyl phosphate + sn-glycerol 3-phosphate = a 1-acyl-sn-glycero-3-phosphate + phosphate [RHEA:34075]
Member: phosphate acyltransferase (EC 2.3.1.274). Genes: plsX (CR203_02660, A0A3A9K9T7)
  a fatty acyl-[ACP] + phosphate = an acyl phosphate + holo-[ACP] [RHEA:42292]
